Base excision repair - Encephalitozoon romaleae
KEGG pathway ero03410
Organism: Encephalitozoon romaleae (Eukaryotes > Fungi > Fungi incertae sedis > Microsporidia)
The steps and any description are KEGG's general ones. This genome's genes are matched to them by orthology.
Class: Genetic Information Processing > Replication and repair

Genes
- EROM_080740: 8-oxoguanine DNA glycosylase [K03660; EC 3.2.2.-, 4.2.99.18]
- EROM_080850: endonuclease III [K10773; EC 3.2.2.-, 4.2.99.18]
- EROM_100400: uracyl-DNA glycosylase [K03648; EC 3.2.2.27]
- EROM_051650: 3-methyladenine DNA glycosylase [K03652; EC 3.2.2.21]
- EROM_110010: 3-methyladenine DNA glycosylase [K03652; EC 3.2.2.21]
- EROM_090440: DNA polymerase catalytic subunit delta [K02327; EC 2.7.7.7]
- EROM_091170: DNA polymerase delta regulatory subunit B [K02328]
- EROM_101100: DNA polymerase type-B epsilon [K02324; EC 2.7.7.7]
- EROM_050300: putative DNA polymerase alpha/epsilon subunit B [K02325; EC 2.7.7.7]
- EROM_051060: DNA polymerase delta auxiliary protein [K04802]
- EROM_051600: DNA replication factor C subunit [K10754]
- EROM_090710: replication factor C [K10755]
- EROM_020600: DNA replication factor C small subunit [K10755]
- EROM_020200: DNA replication factor C small subunit [K10756]
- EROM_100650: DNA replication factor C small subunit [K10756]
- EROM_030960: flap endonuclease-1 [K04799; EC 3.1.-.-]
- EROM_021130: DNA ligase [K10747; EC 6.5.1.1, 6.5.1.6, 6.5.1.7]
- EROM_111440: DNA lyase/endonuclease 4 [K01151; EC 3.1.21.2]
